One subsystem of EMBL GEMs Vagococcus penaei CD276, a genome-scale metabolic model of Vagococcus penaei CD276: 6 reactions and 3 genes.
The model file names no subsystems; reactions are grouped by the subsystem or pathway that their identifiers have in BiGG, VMH, KEGG or MetaCyc, so a group may be only a fragment of its pathway.

- ATP + R Mevalonate → ADP + H+ + R 5 Phosphomevalonate in the cytosol. Mevalonate kinase  atp (EC 2.7.1.36), encoded by WP_077275547.1.
- ATP + R 5 Phosphomevalonate → ADP + R 5 Diphosphomevalonate in the cytosol. Phosphomevalonate kinase (EC 2.7.4.2), encoded by WP_077275549.1.
- ATP + R 5 Diphosphomevalonate → ADP + CO2 + Isopentenyl diphosphate + Phosphate in the cytosol. Diphosphomevalonate decarboxylase (EC 4.1.1.33), encoded by WP_077275548.1.
- CTP + R Mevalonate → CDP + H+ + R 5 Phosphomevalonate in the cytosol. Mevalonate kinase  ctp (EC 2.7.1.36), encoded by WP_077275547.1.
- GTP + R Mevalonate → GDP + H+ + R 5 Phosphomevalonate in the cytosol. Mevalonate kinase  gtp (EC 2.7.1.36), encoded by WP_077275547.1.
- UTP + R Mevalonate → H+ + UDP + R 5 Phosphomevalonate in the cytosol. Mevalonate kinase  utp (EC 2.7.1.36), encoded by WP_077275547.1.

Genes: WP_077275548.1, WP_077275547.1, WP_077275549.1

Subsystem: Sterol Biosynthesis